Organism: Homo sapiens

Components:
- LY6G6C (Lymphocyte antigen 6 complex locus protein G6c, UniProt O95867)
- CCDC82 (Coiled-coil domain-containing protein 82, UniProt Q8N4S0)

hu.MAP: huMAP3_05493.1
Evidence: machine learning method evidence used in automatic assertion (ECO:0008004)

Complex: Predicted complex CCDC82-LY6G6C
Complex Portal accession: CPX-12983